Organism: Erigeron canadensis
Source: MapMan bin assignment (PLAZA 5.0)

Genes assigned to this bin (1):
- ECA236G1140

MapMan bin: Amino acid metabolism > biosynthesis > aspartate family > aspartate-derived amino acids > methionine > S-methylmethionine cycle > methionine S-methyltransferase
Identifier: 4.1.2.2.6.3.2
Parent bin: Amino acid metabolism > biosynthesis > aspartate family > aspartate-derived amino acids > methionine > S-methylmethionine cycle
